Solanum_lycopersicum_SEED_model (samseaver/Plant_Metabolomics_Chapter): itaconate biosynthesis I
Organism: Solanum lycopersicum
3 reactions.
The model file names no subsystems; reactions are grouped by the subsystem or pathway that their identifiers have in BiGG, VMH, KEGG or MetaCyc, so a group may be only a fragment of its pathway.

1. CisAconEquiv
   cis-Aconitate [stroma_0] <-> cis-Aconitate [cytosol_0]
   Genes: unknown gene

2. CisAconEquiv
   cis-Aconitate [mitochondria_0] <-> cis-Aconitate [cytosol_0]
   Genes: unknown gene

3. CisAconEquiv
   cis-Aconitate [peroxisome_0] <-> cis-Aconitate [cytosol_0]
   Genes: unknown gene